MapMan bin: Chromatin organisation > DNA methylation > RNA-directed DNA methylation (RdDM) pathway > de novo DNA methylase (DRM)
Species: Oryza brachyantha
Database: MapMan bin assignment (PLAZA 5.0)
Identifier: 12.5.1.11
Parent bin: Chromatin organisation > DNA methylation > RNA-directed DNA methylation (RdDM) pathway

Genes assigned to this bin (1):
- OB03G10860
